# Cytoskeleton organisation > nuclear dynamics > nuclear movement > SUN-WIP cytoskeleton-nucleoskeleton-linker complex

Organism: Petunia axillaris
Source: MapMan bin assignment (PLAZA 5.0)

Cytoskeleton organisation > nuclear dynamics > nuclear movement > SUN-WIP cytoskeleton-nucleoskeleton-linker complex > inner nuclear envelope component Cter-SUN (1):
Peaxi162Scf00220g00010

Cytoskeleton organisation > nuclear dynamics > nuclear movement > SUN-WIP cytoskeleton-nucleoskeleton-linker complex > outer nuclear envelope component WIP (2):
Peaxi162Scf00006g00810, Peaxi162Scf00232g00614

Identifier: 20.4.2.1
Parent bin: Cytoskeleton organisation > nuclear dynamics > nuclear movement
Child terms with annotated genes: Cytoskeleton organisation > nuclear dynamics > nuclear movement > SUN-WIP cytoskeleton-nucleoskeleton-linker complex > inner nuclear envelope component Cter-SUN (1); Cytoskeleton organisation > nuclear dynamics > nuclear movement > SUN-WIP cytoskeleton-nucleoskeleton-linker complex > outer nuclear envelope component WIP (2)
